Organism: Spirodela polyrhiza
Source: MapMan bin assignment (PLAZA 5.0)

Genes assigned to this bin (2):
- Spipo8G0021700
- Spipo13G0051600

MapMan bin: Photosynthesis > photophosphorylation > photosystem I > PS-I complex > component PsaF
Identifier: 1.1.4.2.6
Parent bin: Photosynthesis > photophosphorylation > photosystem I > PS-I complex
